Organism: Hymenobacter chitinivorans DSM 11115. Proteins placed by automatic annotation (unreviewed entries).

Member: glucuronate isomerase (EC 5.3.1.12). Genes: uxaC (CLV45_2229, A0A2M9BS68)
  D-glucuronate = D-fructuronate [RHEA:13049]
  aldehydo-D-galacturonate = keto-D-tagaturonate [RHEA:27702]
Member: mannonate dehydratase (EC 4.2.1.8). Genes: uxuA (CLV45_0103, A0A2M9BL72), uxuA (CLV45_0115, A0A2M9BLA2)
  D-mannonate = 2-dehydro-3-deoxy-D-gluconate + H2O [RHEA:20097]

Pathway: pentose and glucuronate interconversion (carbohydrate metabolism) in Hymenobacter chitinivorans DSM 11115.
